Gluconeogenesis in Adhaeribacter soli

Class: Carbohydrate biosynthesis. Proteins placed by automatic annotation (unreviewed entries).

Member: pyruvate, water dikinase (EC 2.7.9.2). Genes: ppsA (F0P94_12605, A0A5N1IWJ8)
  pyruvate + ATP + H2O = phosphoenolpyruvate + AMP + phosphate + 2 H(+) [RHEA:11364]
Member: glucose-6-phosphate isomerase (EC 5.3.1.9). Genes: pgi (F0P94_14090, A0A5N1IPT6)
  alpha-D-glucose 6-phosphate = beta-D-fructose 6-phosphate [RHEA:11816]
Member: triose-phosphate isomerase (EC 5.3.1.1). Genes: tpiA (F0P94_17505, A0A5N1IJS4)
  D-glyceraldehyde 3-phosphate = dihydroxyacetone phosphate [RHEA:18585]
Member: phosphoenolpyruvate carboxykinase (ATP) (EC 4.1.1.49). Genes: pckA (F0P94_03175, A0A5N1J5V6)
  oxaloacetate + ATP = phosphoenolpyruvate + ADP + CO2 [RHEA:18617]
Member: pyruvate carboxylase (EC 6.4.1.1). Genes: F0P94_12435 (A0A5N1IS43)
  hydrogencarbonate + pyruvate + ATP = oxaloacetate + ADP + phosphate + H(+) [RHEA:20844]
